Organism: Chenopodium quinoa
Source: MapMan bin assignment (PLAZA 5.0)

Genes assigned to this bin (2):
- AUR62003477
- AUR62017786

MapMan bin: Cell cycle organisation > organelle division > plastid division > FtsZ ring placement > assembly factor (ARC3)
Identifier: 13.6.1.2.4
Parent bin: Cell cycle organisation > organelle division > plastid division > FtsZ ring placement
